# Multi-process regulation > RAM (Regulation of Ace2 and Morphogenesis) signalling > scaffold component (FRY)

Organism: Ceratophyllum demersum
Source: MapMan bin assignment (PLAZA 5.0)

Genes assigned to this bin (1):
- CDE04G3053

Identifier: 27.12.5
Parent bin: Multi-process regulation > RAM (Regulation of Ace2 and Morphogenesis) signalling
